A KEGG organism pathway
Organism: Nitrosomonas ureae (Prokaryotes > Bacteria > Betaproteobacteria > Nitrosomonas)
Derived from the reference map by orthology, which does not show that the pathway is active here.

[Reaction sequence 1 (genes listed for only part of it)]
1) Triacylglycerol => 1,2-Diacyl-sn-glycerol. Triacylglycerol + H2O <=> 1,2-Diacyl-sn-glycerol + Fatty acid (R02250, EC 3.1.1.3). Catalysed by triacylglycerol lipase: ATY38_14695.
2) 1,2-Diacyl-sn-glycerol => 1-Acylglycerol. 1,2-Diacyl-sn-glycerol + H2O <=> 1-Acylglycerol + Fatty acid (R02687, EC 3.1.1.3). Catalysed by triacylglycerol lipase: ATY38_14695.
3) 1-Acylglycerol => Glycerol. Reaction R01351. No gene is listed for this step.

[Further reactions]
1-Acyl-sn-glycerol 3-phosphate => Phosphatidate. Phosphatidate + CoA <=> 1-Acyl-sn-glycerol 3-phosphate + Acyl-CoA (R02241, EC 2.3.1.51). Catalysed by 1-acyl-sn-glycerol-3-phosphate acyltransferase: ATY38_06270, ATY38_04560.
Glycerol => sn-Glycerol 3-phosphate. ATP + Glycerol <=> ADP + sn-Glycerol 3-phosphate (R00847, EC 2.7.1.30). Catalysed by glycerol kinase: ATY38_07175.
Acyl phosphate + sn-Glycerol 3-phosphate => 1-Acyl-sn-glycerol 3-phosphate. Acyl phosphate + sn-Glycerol 3-phosphate <=> 1-Acyl-sn-glycerol 3-phosphate + Orthophosphate (R12241, EC 2.3.1.275). Catalysed by acyl phosphate:glycerol-3-phosphate acyltransferase: ATY38_03765.
D-Glyceraldehyde <=> D-Glycerate. D-Glyceraldehyde + NAD+ + H2O <=> D-Glycerate + NADH + H+ (R01752, EC 1.2.1.3). Catalysed by aldehyde dehydrogenase (NAD+): ATY38_06905.
D-Glycerate => 2-Phospho-D-glycerate. D-Glycerate + ATP <=> 2-Phospho-D-glycerate + ADP (R08572, EC 2.7.1.165). Catalysed by glycerate 2-kinase: ATY38_02450.
Acyl-[acyl-carrier protein] => Acyl phosphate. Acyl-[acyl-carrier protein] + Orthophosphate <=> Acyl phosphate + Acyl-carrier protein (R12240, EC 2.3.1.274). Catalysed by phosphate acyltransferase: ATY38_02590.

The pathway described above: Glycerolipid metabolism - Nitrosomonas ureae
KEGG pathway nur00561
Class: Metabolism > Lipid metabolism
